Organism: Litorilituus lipolyticus. Proteins placed by automatic annotation (unreviewed entries).

Sub-pathway: L-homoserine from L-aspartate
Step 1 of 3: aspartate kinase (EC 2.7.2.4). Genes: lysC (EPA86_07860, A0A502L075)
  L-aspartate + ATP = 4-phospho-L-aspartate + ADP [RHEA:23776]
Step 1 of 3: aspartate kinase (EC 2.7.2.4); homoserine dehydrogenase (EC 1.1.1.3). Genes: EPA86_09440 (A0A502KVB4), EPA86_10400 (A0A502KYG3)
  L-aspartate + ATP = 4-phospho-L-aspartate + ADP [RHEA:23776]
  L-homoserine + NAD(+) = L-aspartate 4-semialdehyde + NADH + H(+) [RHEA:15757]
  L-homoserine + NADP(+) = L-aspartate 4-semialdehyde + NADPH + H(+) [RHEA:15761]
Step 2 of 3: aspartate-semialdehyde dehydrogenase (EC 1.2.1.11). Genes: asd (EPA86_00285, A0A502L5Q4)
  L-aspartate 4-semialdehyde + phosphate + NADP(+) = 4-phospho-L-aspartate + NADPH + H(+) [RHEA:24284]

Sub-pathway: L-methionine from L-homocysteine (MetE route)
Step 1 of 1: 5-methyltetrahydropteroyltriglutamate--homocysteine S-methyltransferase (EC 2.1.1.14). Genes: metE (EPA86_04020, A0A502L5K1)
  5-methyltetrahydropteroyltri-L-glutamate + L-homocysteine = tetrahydropteroyltri-L-glutamate + L-methionine [RHEA:21196]

Sub-pathway: L-methionine from L-homocysteine (MetH route)
Step 1 of 1: methionine synthase (EC 2.1.1.13). Genes: EPA86_00965 (A0A502LHT3)
  (6S)-5-methyl-5,6,7,8-tetrahydrofolate + L-homocysteine = (6S)-5,6,7,8-tetrahydrofolate + L-methionine [RHEA:11172]

Sub-pathway: O-succinyl-L-homoserine from L-homoserine
Step 1 of 1: homoserine O-succinyltransferase (EC 2.3.1.46). Genes: metAS (EPA86_00970, A0A502L5V2)
  L-homoserine + succinyl-CoA = O-succinyl-L-homoserine + CoA [RHEA:22008]

Pathway: L-methionine biosynthesis via de novo pathway (amino-acid biosynthesis) in Litorilituus lipolyticus.
